Coenzyme A biosynthesis in Polaribacter aestuariivivens

Class: Cofactor biosynthesis. Proteins placed by automatic annotation (unreviewed entries).

Sub-pathway: CoA from (R)-pantothenate
Step 1 of 5: pantothenate kinase (EC 2.7.1.33). Genes: coaX (FDT66_01065, A0A5S3NFD4)
  (R)-pantothenate + ATP = (R)-4'-phosphopantothenate + ADP + H(+) [RHEA:16373]
Step 3 of 5: phosphopantothenoylcysteine decarboxylase (EC 4.1.1.36); phosphopantothenate--cysteine ligase (CTP) (EC 6.3.2.5). Genes: coaBC (FDT66_13385, A0A5S3N2D9)
  N-[(R)-4-phosphopantothenoyl]-L-cysteine + H(+) = (R)-4'-phosphopantetheine + CO2 [RHEA:16793]
  (R)-4'-phosphopantothenate + L-cysteine + CTP = N-[(R)-4-phosphopantothenoyl]-L-cysteine + CMP + diphosphate + H(+) [RHEA:19397]
Step 4 of 5: pantetheine-phosphate adenylyltransferase (EC 2.7.7.3). Genes: coaD (FDT66_00725, A0A5S3N9R1)
  (R)-4'-phosphopantetheine + ATP + H(+) = 3'-dephospho-CoA + diphosphate [RHEA:19801]
Step 5 of 5: dephospho-CoA kinase (EC 2.7.1.24). Genes: coaE (FDT66_03260, A0A5S3N6P3)
  3'-dephospho-CoA + ATP = ADP + CoA + H(+) [RHEA:18245]
